EMBL GEMs Legionella maceachernii ATCC 35300: 4 hydroxyphenylacetate catabolism
Organism: Legionella maceachernii ATCC 35300
5 reactions and 2 genes.
The model file names no subsystems; reactions are grouped by the subsystem or pathway that their identifiers have in BiGG, VMH, KEGG or MetaCyc, so a group may be only a fragment of its pathway.

1. 4 hydroxyphenylacetate 3 monooxygenase FADH2, EC 1.14.14.9
   Flavin adenine dinucleotide reduced + O2 + 4-Hydroxyphenylacetate -> Flavin adenine dinucleotide oxidized + H2O + 3-4-Dihydroxyphenylacetate  (cytosol)
   Genes: WP_058452093.1

2. 3 4 dihydroxyphenylacetate 2 3 dioxygenase, EC 1.13.11.15
   O2 + 3-4-Dihydroxyphenylacetate -> H+ + 2-Hydroxy-5-carboxymethylmuconate-Semialdehyde  (cytosol)

3. 4 carboxy 2 hydroxymuconate 6 semialdehyde dehydrogenase, EC 1.2.1.60
   H2O + Nicotinamide adenine dinucleotide + 2-Hydroxy-5-carboxymethylmuconate-Semialdehyde -> 2 H+ + Nicotinamide adenine dinucleotide - reduced + 5-Carboxymethyl-2-hydroxymuconate  (cytosol)

4. 5 carboxymethyl 2 hydroxymuconate delta isomerase, EC 5.3.3.10
   5-Carboxymethyl-2-hydroxymuconate -> 5-Carboxy-2-oxohept-3-enedioate  (cytosol)

5. 5 carboxy 2 oxohept 3 enedioate decarboxylation
   H+ + 5-Carboxy-2-oxohept-3-enedioate -> CO2 + 2-Hydroxyhepta-2-4-dienedioate  (cytosol)
   Genes: WP_078767466.1

Genes: WP_058452093.1, WP_078767466.1